# Collecting duct acid secretion - Phyllostomus hastatus (greater spear-nosed bat)
KEGG pathway phas04966
Organism: Phyllostomus hastatus (greater spear-nosed bat) (Eukaryotes > Animals > Mammals > Chiroptera)
Projected from a reference pathway through KEGG orthologs, so not all of it need apply to this organism.
Class: Organismal Systems > Excretory system

Genes:
* ATP4A (123823744): potassium-transporting ATPase alpha chain 1 isoform X1 [K01542; EC 7.2.2.19]
* ATP4B (123807486): potassium-transporting ATPase subunit beta isoform X1 [K01543; EC 7.2.2.19]
* ATP6V1A (123827197): V-type proton ATPase catalytic subunit A [K02145; EC 7.1.2.2]
* ATP6V0D1 (123806009): V-type proton ATPase subunit d 1 [K02146]
* ATP6V0D2 (123825792): V-type proton ATPase subunit d 2 [K02146]
* ATP6V1B1 (123812130): V-type proton ATPase subunit B, kidney isoform [K02147]
* ATP6V1B2 (123828302): V-type proton ATPase subunit B, brain isoform [K02147]
* ATP6V1C2 (123822440): V-type proton ATPase subunit C 2 isoform X1 [K02148]
* ATP6V1C1 (123833336): V-type proton ATPase subunit C 1 [K02148]
* ATP6V1D (123808179): V-type proton ATPase subunit D [K02149]
* 123825835: V-type H+-transporting ATPase subunit D [K02149]
* ATP6V1E2 (123811988): V-type proton ATPase subunit E 2 [K02150]
* ATP6V1E1 (123818772): V-type proton ATPase subunit E 1 [K02150]
* ATP6V1F (123829776): V-type proton ATPase subunit F [K02151]
* ATP6V1G2 (123810386): V-type proton ATPase subunit G 2 [K02152]
* ATP6V1G1 (123820229): V-type proton ATPase subunit G 1 [K02152]
* ATP6V1G3 (123833454): V-type proton ATPase subunit G 3 [K02152]
* ATP6V0E1 (123811451): V-type proton ATPase subunit e 1 [K02153]
* ATP6V0E2 (123815666): V-type proton ATPase subunit e 2 [K02153]
* 123823648: V-type H+-transporting ATPase subunit e [K02153]
* ATP6V0A1 (123817513): V-type proton ATPase 116 kDa subunit a1 isoform X1 [K02154]
* ATP6V0A2 (123822711): V-type proton ATPase 116 kDa subunit a2 [K02154]
* TCIRG1 (123829473): V-type proton ATPase 116 kDa subunit a3 [K02154]
* ATP6V0A4 (123829785): V-type proton ATPase 116 kDa subunit a isoform X1 [K02154]
* ATP6V0C (123807241): V-type proton ATPase 16 kDa proteolipid subunit [K02155]
* SLC4A1 (123817074): band 3 anion transport protein isoform X1 [K06573]
* SLC12A7 (123824526): solute carrier family 12 member 7 isoform X1 [K13627]
* CA2 (123825823): carbonic anhydrase 2 isoform X1 [K18245; EC 4.2.1.1]
